Organism: Arabidopsis thaliana
Source: MapMan bin assignment (MapMan store resource 532)

Polyketide/acetate pathway (7):
- ACC2 (acetyl-CoA carboxylase 2)
- AT1G65560 (Zinc-binding dehydrogenase family protein)
- KAT5 (peroxisomal 3-keto-acyl-CoA thiolase 2)
- ACC1 (acetyl-CoA carboxylase 1)
- AT1G06550 (ATP-dependent caseinolytic (Clp) protease/crotonase family protein)
- PKT3 (peroxisomal 3-ketoacyl-CoA thiolase 3)
- PKT4 (peroxisomal 3-ketoacyl-CoA thiolase 4)

Anthocyanidins (5):
- AT1G03940 (HXXXD-type acyl-transferase family protein)
- DFR (dihydroflavonol 4-reductase)
- LDOX (leucoanthocyanidin dioxygenase)
- AT1G03495 (HXXXD-type acyl-transferase family protein)
- BAN (NAD(P)-binding Rossmann-fold superfamily protein)

Chalcones (2):
AT1G23390, TT4

Flavanones (4):
TT5, AT5G66220, AT5G66230, CHIL

Flavones (1):
- DMR6 (2-oxoglutarate (2OG) and Fe(II)-dependent oxygenase superfamily protein)

Dihydroflavonols (2):
- F3H (flavanone 3-hydroxylase)
- TT7 (Cytochrome P450 superfamily protein)

Flavonols (6):
FLS3 FLS6 FLS2 FLS4 FLS1 FLS5

Flavonol glycosides (12):
- AT5G17040 (UDP-Glycosyltransferase superfamily protein)
- UGT78D2 (UDP-glucosyl transferase 78D2)
- UGT73B1 (UDP-glucosyl transferase 73B1)
- UGT78D1 (UDP-glucosyl transferase 78D1)
- UGT73B3 (UDP-glucosyl transferase 73B3)
- AT5G03490 (UDP-Glycosyltransferase superfamily protein)
- UGT78D3 (UDP-glucosyl transferase 78D3)
- UGT73B2 (UDP-glucosyltransferase 73B2)
- UGT73B4 (UDP-glycosyltransferase 73B4)
- AT1G51210 (UDP-Glycosyltransferase superfamily protein)
- UGT89B1 (UDP-glucosyl transferase 89B1)
- UGT73B5 (UDP-glucosyl transferase 73B5)

Isoflavonoids (1):
CYP93D1

MapMan bin: Secondary metabolism > phenolics > flavonoid biosynthesis
Identifier: 9.2.2
Parent bin: Secondary metabolism > phenolics
Child terms with annotated genes: Secondary metabolism > phenolics > flavonoid biosynthesis > polyketide/acetate pathway (7); Secondary metabolism > phenolics > flavonoid biosynthesis > anthocyanidins (5); Secondary metabolism > phenolics > flavonoid biosynthesis > chalcones (2); Secondary metabolism > phenolics > flavonoid biosynthesis > flavanones (4); Secondary metabolism > phenolics > flavonoid biosynthesis > flavones (1); Secondary metabolism > phenolics > flavonoid biosynthesis > dihydroflavonols (2); Secondary metabolism > phenolics > flavonoid biosynthesis > flavonols (6); Secondary metabolism > phenolics > flavonoid biosynthesis > flavonol glycosides (12); Secondary metabolism > phenolics > flavonoid biosynthesis > isoflavonoids (1)
